# Shigellosis - Brenneria rubrifaciens
KEGG pathway brb05131
Organism: Brenneria rubrifaciens (Prokaryotes > Bacteria > Enterobacteria > Brenneria)
The steps and any description are KEGG's general ones. This genome's genes are matched to them by orthology.
Class: Human Diseases > Infectious disease: bacterial

Genes
- EH207_06920: flagellin FliC [K02406]
